Hydrogen sulfide biosynthesis in Geobacillus thermopakistaniensis

Class: Sulfur metabolism. Proteins placed by automatic annotation (unreviewed entries).

Sub-pathway: sulfite from sulfate
Step 1 of 3: sulfate adenylyltransferase (EC 2.7.7.4). Genes: sat (T260_06170, A0A7U9P6X3)
  sulfate + ATP + H(+) = adenosine 5'-phosphosulfate + diphosphate [RHEA:18133]
Step 2 of 3: adenylyl-sulfate kinase (EC 2.7.1.25). Genes: cysC (T260_06175, A0A7U9JCI5)
  adenosine 5'-phosphosulfate + ATP = 3'-phosphoadenylyl sulfate + ADP + H(+) [RHEA:24152]

Sub-pathway: hydrogen sulfide from sulfite (NADPH route)
Step 1 of 1: assimilatory sulfite reductase (NADPH) (EC 1.8.1.2). Genes: cysI (T260_09010, A0A7U9JB35)
  hydrogen sulfide + 3 NADP(+) + 3 H2O = sulfite + 3 NADPH + 4 H(+) [RHEA:13801]
